One subsystem of Gut microbiome atlas model msp_0901, a genome-scale metabolic model of unclassified Blautia (metagenomic species pangenome msp_0901): 5 reactions.
The model file names no subsystems; reactions are grouped by the subsystem or pathway that their identifiers have in BiGG, VMH, KEGG or MetaCyc, so a group may be only a fragment of its pathway.

1. D-Mannitol:NAD+ 2-oxidoreductase, EC 1.1.1.11, 1.1.1.67
   NAD + D-Mannitol ⇌ NADH + H+ + D-Fructose  (cytosol)

2. D-Glucitol:NAD+ 2-oxidoreductase, EC 1.1.1.14, 1.1.1.15
   NAD + Sorbitol ⇌ NADH + H+ + D-Fructose  (cytosol)

3. Protein-N(pai)-phosphohistidine:sugar N(pai)-phosphotransferase, EC 2.7.1.69
   H+ + D-Fructose + Protein N-pros-phosphohistidine → D-fructose-1-phosphate + Protein histidine  (cytosol)

4. ATP:D-fructose-1-phosphate 6-phosphotransferase, EC 2.7.1.56
   ATP + D-fructose-1-phosphate → ADP + D-fructose-1,6-bisphosphate  (cytosol)

5. L-Fucose ketol-isomerase, EC 5.3.1.25
   L-Fucose ⇌ L-Fuculose  (cytosol)

Subsystem: Fructose and mannose metabolism